Phenylalanine, tyrosine and tryptophan biosynthesis - Halodesulfurarchaeum formicicum HTSR1
KEGG pathway halh00400
Organism: Halodesulfurarchaeum formicicum HTSR1 (Prokaryotes > Archaea > Methanobacteriota > Halodesulfurarchaeum)
Genes are placed on KEGG's reference pathway by orthology. The organism may not use every step.
Class: Metabolism > Amino acid metabolism

[Tryptophan biosynthesis, chorismate => tryptophan (module M00023, complete in this genome)]
Step 1: Chorismate => Anthranilate. Chorismate + Ammonia <=> Anthranilate + Pyruvate + H2O (R00985, EC 4.1.3.27). Catalysed by anthranilate synthase component I: HTSR_0479; anthranilate synthase component II: HTSR_0299, HTSR_0480. Alternatively: Chorismate + L-Glutamine <=> Anthranilate + Pyruvate + L-Glutamate (R00986, EC 4.1.3.27). Catalysed by anthranilate synthase component I: HTSR_0479; anthranilate synthase component II: HTSR_0299, HTSR_0480.
Step 2: Anthranilate <=> N-(5-Phospho-D-ribosyl)anthranilate. N-(5-Phospho-D-ribosyl)anthranilate + Diphosphate <=> Anthranilate + 5-Phospho-alpha-D-ribose 1-diphosphate (R01073, EC 2.4.2.18). Catalysed by anthranilate phosphoribosyltransferase: HTSR_0477.
Step 3: N-(5-Phospho-D-ribosyl)anthranilate <=> 1-(2-Carboxyphenylamino)-1-deoxy-D-ribulose 5-phosphate (R03509, EC 5.3.1.24). Catalysed by phosphoribosylanthranilate isomerase: HTSR_0478.
Step 4: 1-(2-Carboxyphenylamino)-1-deoxy-D-ribulose 5-phosphate <=> Indoleglycerol phosphate. 1-(2-Carboxyphenylamino)-1-deoxy-D-ribulose 5-phosphate <=> Indoleglycerol phosphate + CO2 + H2O (R03508, EC 4.1.1.48). Catalysed by indole-3-glycerol phosphate synthase: trpC (HTSR_1442).
Step 5: Indoleglycerol phosphate <=> L-Tryptophan. L-Serine + Indoleglycerol phosphate <=> L-Tryptophan + D-Glyceraldehyde 3-phosphate + H2O (R02722, EC 4.2.1.20). Catalysed by tryptophan synthase alpha chain: trpA (HTSR_1440); tryptophan synthase beta chain: trpB (HTSR_1441), HTSR_0028.

[Shikimate pathway, phosphoenolpyruvate + erythrose-4P => chorismate (module M00022, partly present)]
Step 1: Phosphoenolpyruvate + D-Erythrose 4-phosphate => 2-Dehydro-3-deoxy-D-arabino-heptonate 7-phosphate. Reaction R01826. No gene is listed for this step.
Step 2: 2-Dehydro-3-deoxy-D-arabino-heptonate 7-phosphate => 3-Dehydroquinate. Reaction R03083. No gene is listed for this step.
Step 3: 3-Dehydroquinate <=> 3-Dehydroshikimate. 3-Dehydroquinate <=> 3-Dehydroshikimate + H2O (R03084, EC 4.2.1.10). Catalysed by 3-dehydroquinate dehydratase I: aroD (HTSR_1436).
Step 4: 3-Dehydroshikimate <=> Shikimate. Shikimate + NADP+ <=> 3-Dehydroshikimate + NADPH + H+ (R02413, EC 1.1.1.25). Catalysed by shikimate dehydrogenase: aroE (HTSR_1392).
Step 5: Shikimate => Shikimate 3-phosphate. ATP + Shikimate <=> ADP + Shikimate 3-phosphate (R02412, EC 2.7.1.71). Catalysed by shikimate kinase: aroK (HTSR_0733).
Step 6: Shikimate 3-phosphate <=> 5-O-(1-Carboxyvinyl)-3-phosphoshikimate. Phosphoenolpyruvate + Shikimate 3-phosphate <=> Orthophosphate + 5-O-(1-Carboxyvinyl)-3-phosphoshikimate (R03460, EC 2.5.1.19). Catalysed by 3-phosphoshikimate 1-carboxyvinyltransferase: aroA (HTSR_0725).
Step 7: 5-O-(1-Carboxyvinyl)-3-phosphoshikimate => Chorismate. 5-O-(1-Carboxyvinyl)-3-phosphoshikimate <=> Chorismate + Orthophosphate (R01714, EC 4.2.3.5). Catalysed by chorismate synthase: aroC (HTSR_0724).

[Phenylalanine biosynthesis, chorismate => phenylpyruvate => phenylalanine (module M00024, partly present)]
Step 1: Chorismate <=> Prephenate (R01715, EC 5.4.99.5). Catalysed by chorismate mutase: HTSR_0732.
Step 2: Prephenate => Phenylpyruvate. Prephenate <=> Phenylpyruvate + H2O + CO2 (R01373, EC 4.2.1.51). Catalysed by prephenate dehydratase: HTSR_0181.
Step 3: Phenylpyruvate <=> L-Phenylalanine. L-Phenylalanine + 2-Oxoglutarate <=> Phenylpyruvate + L-Glutamate (R00694, EC 2.6.1.1, 2.6.1.9). Catalysed by aspartate aminotransferase: aspC4 (HTSR_1169), aspC5 (HTSR_1188), aspC3 (HTSR_0975); histidinol-phosphate aminotransferase: hisC (HTSR_0911).

[Tyrosine biosynthesis, chorismate => HPP => tyrosine (module M00025, partly present)]
Step 1: Chorismate <=> Prephenate. Reaction R01715 (HTSR_0732), as in step 1 of module M00024.
Step 2: Prephenate <=> 3-(4-Hydroxyphenyl)pyruvate. Prephenate + NAD+ <=> 3-(4-Hydroxyphenyl)pyruvate + CO2 + NADH + H+ (R01728, EC 1.3.1.12). Catalysed by prephenate dehydrogenase: tyrA (HTSR_0727).
Step 3: 3-(4-Hydroxyphenyl)pyruvate <=> L-Tyrosine. L-Tyrosine + 2-Oxoglutarate <=> 3-(4-Hydroxyphenyl)pyruvate + L-Glutamate (R00734, EC 2.6.1.1, 2.6.1.9). Catalysed by aspartate aminotransferase: aspC4, aspC5, aspC3; histidinol-phosphate aminotransferase: hisC.

[Further reactions]
* L-Arogenate => L-Phenylalanine. L-Arogenate <=> L-Phenylalanine + H2O + CO2 (R00691, EC 4.2.1.51). Catalysed by prephenate dehydratase: HTSR_0181.
* Indoleglycerol phosphate <=> Indole. Indoleglycerol phosphate <=> Indole + D-Glyceraldehyde 3-phosphate (R02340, EC 4.2.1.20). Catalysed by tryptophan synthase alpha chain: trpA; tryptophan synthase beta chain: trpB, HTSR_0028.
* Indole => L-Tryptophan. L-Serine + Indole <=> L-Tryptophan + H2O (R00674, EC 4.2.1.20). Catalysed by tryptophan synthase alpha chain: trpA; tryptophan synthase beta chain: trpB, HTSR_0028.
* 6-Deoxy-5-ketofructose 1-phosphate + L-Aspartate 4-semialdehyde => 2-Amino-3,7-dideoxy-D-threo-hept-6-ulosonic acid. L-Aspartate 4-semialdehyde + 6-Deoxy-5-ketofructose 1-phosphate <=> 2-Amino-3,7-dideoxy-D-threo-hept-6-ulosonic acid + Hydroxypyruvaldehyde phosphate (R08568, EC 2.2.1.10). Catalysed by fructose-bisphosphate aldolase / 2-amino-3,7-dideoxy-D-threo-hept-6-ulosonate synthase: fba2 (HTSR_1439).
* 2-Amino-3,7-dideoxy-D-threo-hept-6-ulosonic acid => 3-Dehydroquinate. 2-Amino-3,7-dideoxy-D-threo-hept-6-ulosonic acid + H2O + NAD+ <=> 3-Dehydroquinate + Ammonia + NADH + H+ (R08569, EC 1.4.1.24). Catalysed by 3-dehydroquinate synthase II: aroB (HTSR_1438).

[Modules complete in this genome]
* Tryptophan biosynthesis, chorismate => tryptophan (M00023)
